Organism: Beta vulgaris subsp. vulgaris
Source: MapMan bin assignment (MapMan store resource 534)

Genes assigned to this bin (1):
- bv8_187290_jqid

MapMan bin: Carbohydrate metabolism > gluconeogenesis > pyruvate orthophosphate dikinase activity > regulatory pyruvate orthophosphate dikinase kinase
Identifier: 3.10.2.2
Parent bin: Carbohydrate metabolism > gluconeogenesis > pyruvate orthophosphate dikinase activity
